730.26 (emmamglass/ProbioticsAndWomensHealth): Lipoic acid metabolism
Organism: Pseudactinobacillus ducreyi
3 reactions and 2 genes.
The model file names no subsystems; reactions are grouped by the subsystem or pathway that their identifiers have in BiGG, VMH, KEGG or MetaCyc, so a group may be only a fragment of its pathway.
Identifiers like hdu:HD_2013 are KEGG genes, often of other species, which seem to stand in for this genome's matching genes.

- Apoprotein + Octanoyl-ACP ⇌ Protein N6-(octanoyl)lysine + H+ + ACP in the cytosol. octanoyl-[acp]:protein N6-octanoyltransferase (EC 2.3.1.181), encoded by hdu:HD_2013.
- (R)-Lipoic acid + ATP → PPi + Lipoyl-AMP in the cytosol. ATP:lipoate adenylyltransferase (EC 2.7.7.63), encoded by ece:Z5988.
- Lipoyl-AMP + Apoprotein ⇌ Protein N6-(lipoyl)lysine + AMP + 2 H+ in the cytosol. rxn07585 (EC 2.7.7.63), encoded by ece:Z5988.